GMP biosynthesis in Desulfosporosinus metallidurans

Class: Purine metabolism. Proteins placed by automatic annotation (unreviewed entries).

Sub-pathway: GMP from XMP (L-Gln route)
Step 1 of 1: GMP synthase (glutamine-hydrolyzing) (EC 6.3.5.2). Genes: guaA (DSOL_4046, A0A1Q8QM34)
  XMP + L-glutamine + ATP + H2O = GMP + L-glutamate + AMP + diphosphate + 2 H(+) [RHEA:11680]
